Glycine biosynthesis in Prevotella histicola F0411

Class: Amino-acid biosynthesis. Proteins placed by automatic annotation (unreviewed entries).

Sub-pathway: glycine from L-serine
Step 1 of 1: glycine hydroxymethyltransferase (EC 2.1.2.1). Genes: glyA (HMPREF9138_01061, G6AG34)
  (6R)-5,10-methylene-5,6,7,8-tetrahydrofolate + glycine + H2O = (6S)-5,6,7,8-tetrahydrofolate + L-serine [RHEA:15481]
